Pantothenate/CoA biosynthesis in Psychroflexus torquis ATCC 700755

Genome GCF_000153485.2 (Bacteroidota); 7 of 13 orthologous groups present.

- PanB, Ketopantoate hydroxymethyltransferase (COG0413; EC 2.1.2.11): P700755_RS15175 (WP_015025521.1, 272 aa)
- PanD, Aspartate 1-decarboxylase (COG0853; EC 4.1.1.11): P700755_RS07095 (WP_015024029.1, 115 aa)
- GadA, Aspartate 1-decarboxylase (COG0076; EC 4.1.1.11): P700755_RS12050 (WP_015024937.1, 462 aa), P700755_RS16280 (WP_015025725.1, 459 aa)
- PanC, Pantothenate synthetase (pantoate--beta-alanine ligase, AMP-forming) (COG0414; EC 6.3.2.1): P700755_RS07090 (WP_015024028.1, 280 aa)
- CoaBC, Phosphopantothenoylcysteine synthetase (COG0452; EC 4.1.1.36;EC 6.3.2.5): P700755_RS02615 (WP_015023205.1, 399 aa)
- CoaD, Phosphopantetheine adenylyltransferase (COG0669; EC 2.7.7.3): P700755_RS15140 (WP_015025513.1, 152 aa)
- CoaE, Dephospho-CoA kinase (COG0237; EC 2.7.1.24): P700755_RS02570 (WP_015023196.1, 195 aa)
Not found in this genome: PanE (COG1893), aPPS (COG1701), CoaA (COG1072), PanK (COG5146), PoK (COG1829), CAB4 (COG1019)
